Organism: Phaseolus vulgaris
Source: PlantRegMap
Method: promoter scan with the factor's binding motif, no further support

Genes with the motif in their promoter (506):
Phvul.001G008500, Phvul.001G009200, Phvul.001G009900, Phvul.001G010600, Phvul.001G015700, Phvul.001G031600, Phvul.001G032300, Phvul.001G033600, Phvul.001G038300, Phvul.001G052000, Phvul.001G052400, Phvul.001G060700, Phvul.001G061600, Phvul.001G064000, Phvul.001G071100, Phvul.001G072200, Phvul.001G074300, Phvul.001G079900, Phvul.001G082400, Phvul.001G084000, Phvul.001G085000, Phvul.001G085100, Phvul.001G090000, Phvul.001G090100, Phvul.001G092800,
Phvul.001G094800, Phvul.001G094900, Phvul.001G099100, Phvul.001G102400, Phvul.001G104800, Phvul.001G112800, Phvul.001G113700, Phvul.001G123500, Phvul.001G125200, Phvul.001G135200, Phvul.001G140100, Phvul.001G145200, Phvul.001G157600, Phvul.001G160200, Phvul.001G160900, Phvul.001G166900, Phvul.001G172200, Phvul.001G172400, Phvul.001G173300, Phvul.001G190100, Phvul.001G194800, Phvul.001G195600, Phvul.001G196300, Phvul.001G198700, Phvul.001G211600,
Phvul.001G213900, Phvul.001G217800, Phvul.001G222900, Phvul.001G223600, Phvul.001G225900, Phvul.001G228200, Phvul.001G243600, Phvul.001G245100, Phvul.001G256700, Phvul.001G262300, Phvul.001G269200, Phvul.002G010200, Phvul.002G015200, Phvul.002G022400, Phvul.002G023700, Phvul.002G027700, Phvul.002G033000, Phvul.002G041200, Phvul.002G042700, Phvul.002G043300, Phvul.002G048000, Phvul.002G052300, Phvul.002G054800, Phvul.002G085600, Phvul.002G094900,
Phvul.002G115400, Phvul.002G116400, Phvul.002G116500, Phvul.002G124000, Phvul.002G125900, Phvul.002G128600, Phvul.002G129000, Phvul.002G135400, Phvul.002G139700, Phvul.002G142300, Phvul.002G149000, Phvul.002G154100, Phvul.002G155400, Phvul.002G158100, Phvul.002G159900, Phvul.002G160400, Phvul.002G161600, Phvul.002G161700, Phvul.002G162500, Phvul.002G162600, Phvul.002G168500, Phvul.002G169800, Phvul.002G176300, Phvul.002G178300, Phvul.002G181700,
Phvul.002G186200, Phvul.002G191500, Phvul.002G198900, Phvul.002G211600, Phvul.002G212200, Phvul.002G214200, Phvul.002G222900, Phvul.002G225700, Phvul.002G230100, Phvul.002G248600, Phvul.002G252600, Phvul.002G255000, Phvul.002G260200, Phvul.002G268600, Phvul.002G269700, Phvul.002G282500, Phvul.002G290400, Phvul.002G298400, Phvul.002G300800, Phvul.002G318700, Phvul.002G320700, Phvul.002G323900, Phvul.002G326200, Phvul.002G332000, Phvul.003G001400,
Phvul.003G003900, Phvul.003G004500, Phvul.003G012500, Phvul.003G017000, Phvul.003G017200, Phvul.003G017800, Phvul.003G020000, Phvul.003G020100, Phvul.003G021600, Phvul.003G029500, Phvul.003G029900, Phvul.003G035200, Phvul.003G036500, Phvul.003G048700, Phvul.003G051000, Phvul.003G073000, Phvul.003G073200, Phvul.003G074500, Phvul.003G090300, Phvul.003G091200, Phvul.003G110800, Phvul.003G117700, Phvul.003G134800, Phvul.003G137500, Phvul.003G146800,
Phvul.003G160900, Phvul.003G195200, Phvul.003G199200, Phvul.003G203700, Phvul.003G204000, Phvul.003G204400, Phvul.003G204600, Phvul.003G212100, Phvul.003G212600, Phvul.003G212700, Phvul.003G215500, Phvul.003G220100, Phvul.003G225900, Phvul.003G242200, Phvul.003G243000, Phvul.003G246800, Phvul.003G250700, Phvul.003G252400, Phvul.003G257200, Phvul.003G257700, Phvul.003G260800, Phvul.003G261100, Phvul.003G263000, Phvul.003G264000, Phvul.003G266600,
Phvul.003G278900, Phvul.003G280400, Phvul.003G282200, Phvul.003G282800, Phvul.003G284300, Phvul.003G289700, Phvul.003G295800, Phvul.004G002000, Phvul.004G008600, Phvul.004G014500, Phvul.004G026600, Phvul.004G028000, Phvul.004G060200, Phvul.004G067700, Phvul.004G085700, Phvul.004G086900, Phvul.004G087800, Phvul.004G091100, Phvul.004G094100, Phvul.004G108300, Phvul.004G112500, Phvul.004G120900, Phvul.004G125200, Phvul.004G130900, Phvul.004G135100,
Phvul.004G142200, Phvul.004G143500, Phvul.004G147900, Phvul.004G157400, Phvul.004G157500, Phvul.004G158100, Phvul.004G162800, Phvul.004G162900, Phvul.005G002000, Phvul.005G013900, Phvul.005G025800, Phvul.005G032500, Phvul.005G036000, Phvul.005G038100, Phvul.005G052900, Phvul.005G065300, Phvul.005G070400, Phvul.005G076900, Phvul.005G082700, Phvul.005G083300, Phvul.005G084600, Phvul.005G089700, Phvul.005G098200, Phvul.005G098300, Phvul.005G098700,
Phvul.005G103200, Phvul.005G104900, Phvul.005G107100, Phvul.005G108400, Phvul.005G108900, Phvul.005G117100, Phvul.005G119500, Phvul.005G125800, Phvul.005G139000, Phvul.005G139600, Phvul.005G141400, Phvul.005G147300, Phvul.005G155900, Phvul.005G156400, Phvul.005G156600, Phvul.005G158400, Phvul.005G158900, Phvul.005G161500, Phvul.005G167900, Phvul.005G170400, Phvul.005G170500, Phvul.005G173400, Phvul.005G178600, Phvul.005G179900, Phvul.005G185000,
Phvul.005G186100, Phvul.006G002600, Phvul.006G006400, Phvul.006G009600, Phvul.006G013700, Phvul.006G031900, Phvul.006G043400, Phvul.006G045300, Phvul.006G058700, Phvul.006G066400, Phvul.006G074600, Phvul.006G075500, Phvul.006G088500, Phvul.006G092000, Phvul.006G105700, Phvul.006G129700, Phvul.006G133700, Phvul.006G146900, Phvul.006G157500, Phvul.006G158900, Phvul.006G160900, Phvul.006G164700, Phvul.006G168500, Phvul.006G169700, Phvul.006G182200,
Phvul.006G184100, Phvul.006G191500, Phvul.006G192100, Phvul.006G194600, Phvul.006G198000, Phvul.006G206200, Phvul.006G213300, Phvul.006G213400, Phvul.007G001800, Phvul.007G003100, Phvul.007G024500, Phvul.007G031000, Phvul.007G037800, Phvul.007G038800, Phvul.007G044500, Phvul.007G051000, Phvul.007G062200, Phvul.007G072200, Phvul.007G075000, Phvul.007G085900, Phvul.007G089000, Phvul.007G096600, Phvul.007G097000, Phvul.007G099400, Phvul.007G105800,
Phvul.007G109400, Phvul.007G114800, Phvul.007G115700, Phvul.007G117300, Phvul.007G117500, Phvul.007G121800, Phvul.007G139500, Phvul.007G141800, Phvul.007G145200, Phvul.007G151800, Phvul.007G159300, Phvul.007G162400, Phvul.007G166700, Phvul.007G167500, Phvul.007G175700, Phvul.007G181300, Phvul.007G191400, Phvul.007G197700, Phvul.007G207300, Phvul.007G217100, Phvul.007G235800, Phvul.007G245100, Phvul.007G255400, Phvul.007G256100, Phvul.007G272900,
Phvul.007G278500, Phvul.008G000800, Phvul.008G003600, Phvul.008G004000, Phvul.008G007500, Phvul.008G008100, Phvul.008G008700, Phvul.008G012400, Phvul.008G013700, Phvul.008G024600, Phvul.008G025300, Phvul.008G028400, Phvul.008G032300, Phvul.008G037700, Phvul.008G038900, Phvul.008G052800, Phvul.008G053600, Phvul.008G059500, Phvul.008G067800, Phvul.008G070400, Phvul.008G075400, Phvul.008G086900, Phvul.008G087000, Phvul.008G096700, Phvul.008G097500,
Phvul.008G104000, Phvul.008G104200, Phvul.008G107800, Phvul.008G111000, Phvul.008G113100, Phvul.008G145700, Phvul.008G146500, Phvul.008G146800, Phvul.008G148400, Phvul.008G152600, Phvul.008G167600, Phvul.008G169100, Phvul.008G172200, Phvul.008G177000, Phvul.008G178600, Phvul.008G180800, Phvul.008G191400, Phvul.008G193400, Phvul.008G198200, Phvul.008G203700, Phvul.008G216800, Phvul.008G217200, Phvul.008G218700, Phvul.008G222600, Phvul.008G231900,
Phvul.008G237700, Phvul.008G240100, Phvul.008G247000, Phvul.008G255600, Phvul.008G257700, Phvul.008G258200, Phvul.008G263700, Phvul.008G281800, Phvul.008G284700, Phvul.008G291500, Phvul.008G291600, Phvul.009G002400, Phvul.009G007100, Phvul.009G017000, Phvul.009G017800, Phvul.009G019400, Phvul.009G030400, Phvul.009G045000, Phvul.009G047200, Phvul.009G061300, Phvul.009G062100, Phvul.009G069100, Phvul.009G070700, Phvul.009G075500, Phvul.009G079300,
Phvul.009G084900, Phvul.009G085100, Phvul.009G089900, Phvul.009G101600, Phvul.009G105000, Phvul.009G106700, Phvul.009G115100, Phvul.009G143400, Phvul.009G145400, Phvul.009G148700, Phvul.009G149000, Phvul.009G153800, Phvul.009G159700, Phvul.009G166600, Phvul.009G175100, Phvul.009G186600, Phvul.009G209700, Phvul.009G212800, Phvul.009G212900, Phvul.009G213300, Phvul.009G215100, Phvul.009G220400, Phvul.009G222100, Phvul.009G235900, Phvul.009G236800,
Phvul.009G249500, Phvul.009G259600, Phvul.010G031200, Phvul.010G049000, Phvul.010G049300, Phvul.010G053900, Phvul.010G059700, Phvul.010G059800, Phvul.010G060300, Phvul.010G060400, Phvul.010G061800, Phvul.010G064600, Phvul.010G065400, Phvul.010G069700, Phvul.010G072100, Phvul.010G075600, Phvul.010G077300, Phvul.010G078100, Phvul.010G084000, Phvul.010G084200, Phvul.010G087200, Phvul.010G093500, Phvul.010G101700, Phvul.010G109400, Phvul.010G133400,
Phvul.010G147300, Phvul.010G157900, Phvul.011G000100, Phvul.011G001700, Phvul.011G001900, Phvul.011G002000, Phvul.011G008400, Phvul.011G010500, Phvul.011G012700, Phvul.011G027100, Phvul.011G029400, Phvul.011G043000, Phvul.011G058400, Phvul.011G061700, Phvul.011G075100, Phvul.011G078900, Phvul.011G090100, Phvul.011G093600, Phvul.011G105000, Phvul.011G108000, Phvul.011G113800, Phvul.011G115000, Phvul.011G115200, Phvul.011G116900, Phvul.011G117100,
Phvul.011G120500, Phvul.011G120600, Phvul.011G121200, Phvul.011G121400, Phvul.011G121500, Phvul.011G123700, Phvul.011G127200, Phvul.011G129200, Phvul.011G140600, Phvul.011G145400, Phvul.011G150200, Phvul.011G152100, Phvul.011G152600, Phvul.011G154400, Phvul.011G168400, Phvul.011G168900, Phvul.011G170400, Phvul.011G170500, Phvul.011G170800, Phvul.011G171300, Phvul.011G171400, Phvul.011G171800, Phvul.011G174500, Phvul.011G178800, Phvul.011G182000,
Phvul.011G201300, Phvul.011G207300, Phvul.011G211100, Phvul.L001400, Phvul.L002500, Phvul.L002800

Regulon: Phvul.009G251600 targets
